TRNA-queuosine biosynthesis in Methylobacterium variabile

Class: tRNA modification. Proteins placed by automatic annotation (unreviewed entries).

Member: preQ1 synthase (EC 1.7.1.13). Genes: queF (VQ02_27800, A0A0J6S5U0)
  7-aminomethyl-7-carbaguanine + 2 NADP(+) = 7-cyano-7-carbaguanine + 2 NADPH + 3 H(+) [RHEA:13409]
Member: tRNA-guanosine(34) preQ1 transglycosylase (EC 2.4.2.29). Genes: tgt (VQ02_11325, A0A0J6SYF3)
  7-aminomethyl-7-carbaguanine + guanosine(34) in tRNA = 7-aminomethyl-7-carbaguanosine(34) in tRNA + guanine [RHEA:24104]
Member: S-adenosylmethionine:tRNA ribosyltransferase-isomerase (EC 2.4.99.17). Genes: queA (VQ02_11330, A0A0J6SU10)
  7-aminomethyl-7-carbaguanosine(34) in tRNA + S-adenosyl-L-methionine = epoxyqueuosine(34) in tRNA + adenine + L-methionine + 2 H(+) [RHEA:32155]
